C.cajan_07145 targets (part 1 of 2)
Cajanus cajan, PlantRegMap

Method: promoter scan with the factor's binding motif, no further support

Genes with the motif in their promoter (2231):
C.cajan_16294, C.cajan_34924, C.cajan_06103, C.cajan_36868, C.cajan_09719, C.cajan_33043, C.cajan_47918, C.cajan_14130, C.cajan_13259, C.cajan_41927, C.cajan_21910, C.cajan_47627, C.cajan_25355, C.cajan_08990, C.cajan_22268, C.cajan_18238, C.cajan_47046, C.cajan_20785, C.cajan_08477, C.cajan_43763, C.cajan_36481, C.cajan_39283, C.cajan_18942, C.cajan_40141, C.cajan_33025,
C.cajan_18637, C.cajan_10507, C.cajan_46984, C.cajan_38226, C.cajan_09107, C.cajan_36316, C.cajan_16298, C.cajan_23647, C.cajan_23822, C.cajan_29838, C.cajan_38016, C.cajan_29531, C.cajan_02687, C.cajan_40579, C.cajan_30900, C.cajan_35766, C.cajan_09188, C.cajan_39908, C.cajan_44105, C.cajan_08013, C.cajan_38997, C.cajan_26923, C.cajan_18195, C.cajan_27581, C.cajan_02094,
C.cajan_33120, C.cajan_09151, C.cajan_05720, C.cajan_16233, C.cajan_17327, C.cajan_06946, C.cajan_40680, C.cajan_24446, C.cajan_34726, C.cajan_39883, C.cajan_46203, C.cajan_14611, C.cajan_40851, C.cajan_31418, C.cajan_12773, C.cajan_25365, C.cajan_20111, C.cajan_41693, C.cajan_05039, C.cajan_18190, C.cajan_09079, C.cajan_16085, C.cajan_40031, C.cajan_20945, C.cajan_24880,
C.cajan_43842, C.cajan_02449, C.cajan_00741, C.cajan_29778, C.cajan_39950, C.cajan_04703, C.cajan_15065, C.cajan_19242, C.cajan_45843, C.cajan_35235, C.cajan_11867, C.cajan_01070, C.cajan_07534, C.cajan_35506, C.cajan_47418, C.cajan_01578, C.cajan_18194, C.cajan_09573, C.cajan_31019, C.cajan_02287, C.cajan_41142, C.cajan_29633, C.cajan_36609, C.cajan_11301, C.cajan_08163,
C.cajan_10416, C.cajan_05069, C.cajan_23765, C.cajan_14317, C.cajan_30318, C.cajan_40623, C.cajan_45753, C.cajan_38012, C.cajan_48568, C.cajan_25147, C.cajan_32995, C.cajan_10227, C.cajan_31673, C.cajan_00412, C.cajan_41976, C.cajan_43729, C.cajan_46195, C.cajan_08380, C.cajan_37842, C.cajan_20744, C.cajan_18284, C.cajan_40278, C.cajan_09332, C.cajan_25828, C.cajan_23575,
C.cajan_20868, C.cajan_03927, C.cajan_15159, C.cajan_09087, C.cajan_40463, C.cajan_08715, C.cajan_39421, C.cajan_19973, C.cajan_27387, C.cajan_32877, C.cajan_46498, C.cajan_32700, C.cajan_01597, C.cajan_37433, C.cajan_40961, C.cajan_03490, C.cajan_24883, C.cajan_07826, C.cajan_27300, C.cajan_12774, C.cajan_44832, C.cajan_27049, C.cajan_19180, C.cajan_39783, C.cajan_07962,
C.cajan_27159, C.cajan_03389, C.cajan_40695, C.cajan_19107, C.cajan_32035, C.cajan_12841, C.cajan_10278, C.cajan_14573, C.cajan_07903, C.cajan_05470, C.cajan_17182, C.cajan_42429, C.cajan_32369, C.cajan_28769, C.cajan_31828, C.cajan_12089, C.cajan_26844, C.cajan_17499, C.cajan_48290, C.cajan_46250, C.cajan_13585, C.cajan_28614, C.cajan_37156, C.cajan_26814, C.cajan_40721,
C.cajan_04553, C.cajan_46744, C.cajan_32820, C.cajan_06494, C.cajan_05732, C.cajan_05723, C.cajan_06816, C.cajan_05555, C.cajan_20148, C.cajan_25596, C.cajan_46138, C.cajan_42499, C.cajan_20814, C.cajan_18525, C.cajan_13700, C.cajan_44163, C.cajan_00320, C.cajan_24955, C.cajan_41517, C.cajan_42480, C.cajan_45979, C.cajan_12752, C.cajan_24895, C.cajan_10537, C.cajan_35873,
C.cajan_37701, C.cajan_40070, C.cajan_26799, C.cajan_32570, C.cajan_04497, C.cajan_39155, C.cajan_05141, C.cajan_05639, C.cajan_14064, C.cajan_19313, C.cajan_45666, C.cajan_21034, C.cajan_48265, C.cajan_08184, C.cajan_01472, C.cajan_44245, C.cajan_32491, C.cajan_38971, C.cajan_05655, C.cajan_33490, C.cajan_28910, C.cajan_32008, C.cajan_41110, C.cajan_06019, C.cajan_29121,
C.cajan_41356, C.cajan_03333, C.cajan_23826, C.cajan_37808, C.cajan_04176, C.cajan_15195, C.cajan_27975, C.cajan_42855, C.cajan_16824, C.cajan_19061, C.cajan_02392, C.cajan_07604, C.cajan_37685, C.cajan_21022, C.cajan_22716, C.cajan_42072, C.cajan_26757, C.cajan_09496, C.cajan_45578, C.cajan_42714, C.cajan_16706, C.cajan_13732, C.cajan_18716, C.cajan_09391, C.cajan_34550,
C.cajan_26316, C.cajan_28100, C.cajan_36287, C.cajan_14197, C.cajan_18415, C.cajan_48147, C.cajan_40944, C.cajan_01667, C.cajan_37161, C.cajan_12157, C.cajan_41604, C.cajan_13823, C.cajan_08756, C.cajan_24310, C.cajan_32910, C.cajan_06525, C.cajan_13005, C.cajan_19368, C.cajan_15593, C.cajan_13703, C.cajan_03157, C.cajan_10910, C.cajan_06337, C.cajan_20501, C.cajan_47070,
C.cajan_18779, C.cajan_18686, C.cajan_41160, C.cajan_41140, C.cajan_26874, C.cajan_44809, C.cajan_41581, C.cajan_03204, C.cajan_40883, C.cajan_12148, C.cajan_31047, C.cajan_42546, C.cajan_18606, C.cajan_41887, C.cajan_06662, C.cajan_00248, C.cajan_19952, C.cajan_21915, C.cajan_29496, C.cajan_26880, C.cajan_40034, C.cajan_04700, C.cajan_40096, C.cajan_27382, C.cajan_28049,
C.cajan_23865, C.cajan_16945, C.cajan_00997, C.cajan_43118, C.cajan_03433, C.cajan_25327, C.cajan_44296, C.cajan_12263, C.cajan_04622, C.cajan_44589, C.cajan_19650, C.cajan_18767, C.cajan_26839, C.cajan_06953, C.cajan_15838, C.cajan_41444, C.cajan_15072, C.cajan_34274, C.cajan_41206, C.cajan_16600, C.cajan_12201, C.cajan_09918, C.cajan_19853, C.cajan_34780, C.cajan_26252,
C.cajan_46108, C.cajan_44363, C.cajan_09327, C.cajan_38782, C.cajan_18840, C.cajan_39904, C.cajan_34668, C.cajan_21606, C.cajan_11241, C.cajan_09969, C.cajan_19760, C.cajan_47362, C.cajan_41087, C.cajan_05386, C.cajan_13697, C.cajan_23251, C.cajan_30278, C.cajan_38960, C.cajan_35392, C.cajan_04005, C.cajan_24172, C.cajan_10995, C.cajan_46565, C.cajan_31102, C.cajan_05198,
C.cajan_06799, C.cajan_13674, C.cajan_25150, C.cajan_03879, C.cajan_20340, C.cajan_35049, C.cajan_40292, C.cajan_37796, C.cajan_22431, C.cajan_04516, C.cajan_39731, C.cajan_20296, C.cajan_10057, C.cajan_21826, C.cajan_13392, C.cajan_31589, C.cajan_14221, C.cajan_13287, C.cajan_09827, C.cajan_36626, C.cajan_43176, C.cajan_11533, C.cajan_32970, C.cajan_26832, C.cajan_41486,
C.cajan_35388, C.cajan_01530, C.cajan_30952, C.cajan_25990, C.cajan_18806, C.cajan_38321, C.cajan_35712, C.cajan_11629, C.cajan_32991, C.cajan_31765, C.cajan_33915, C.cajan_40991, C.cajan_18462, C.cajan_08107, C.cajan_02827, C.cajan_35166, C.cajan_19790, C.cajan_29912, C.cajan_41745, C.cajan_38222, C.cajan_28376, C.cajan_15179, C.cajan_29983, C.cajan_00136, C.cajan_33198,
C.cajan_47847, C.cajan_03457, C.cajan_27448, C.cajan_14048, C.cajan_37734, C.cajan_30103, C.cajan_03078, C.cajan_23098, C.cajan_12238, C.cajan_24619, C.cajan_17107, C.cajan_18297, C.cajan_14816, C.cajan_13938, C.cajan_38348, C.cajan_43255, C.cajan_35088, C.cajan_23795, C.cajan_12036, C.cajan_05266, C.cajan_47950, C.cajan_38632, C.cajan_08658, C.cajan_01748, C.cajan_34629,
C.cajan_35225, C.cajan_44594, C.cajan_19583, C.cajan_15397, C.cajan_24954, C.cajan_07194, C.cajan_08821, C.cajan_43998, C.cajan_15653, C.cajan_13430, C.cajan_13914, C.cajan_30725, C.cajan_03239, C.cajan_07317, C.cajan_41251, C.cajan_15487, C.cajan_32882, C.cajan_05789, C.cajan_29514, C.cajan_10443, C.cajan_03422, C.cajan_11097, C.cajan_22610, C.cajan_27729, C.cajan_05143,
C.cajan_08266, C.cajan_27202, C.cajan_14253, C.cajan_35672, C.cajan_11212, C.cajan_13984, C.cajan_27048, C.cajan_29640, C.cajan_35318, C.cajan_39129, C.cajan_30599, C.cajan_15167, C.cajan_21344, C.cajan_03473, C.cajan_02831, C.cajan_44046, C.cajan_34754, C.cajan_01182, C.cajan_28763, C.cajan_21095, C.cajan_20006, C.cajan_40828, C.cajan_05857, C.cajan_21521, C.cajan_29148,
C.cajan_40114, C.cajan_11291, C.cajan_14878, C.cajan_10969, C.cajan_09582, C.cajan_37022, C.cajan_19883, C.cajan_33259, C.cajan_15186, C.cajan_31014, C.cajan_27905, C.cajan_26603, C.cajan_24872, C.cajan_37104, C.cajan_48429, C.cajan_12808, C.cajan_05394, C.cajan_30615, C.cajan_30484, C.cajan_36113, C.cajan_08731, C.cajan_21679, C.cajan_28668, C.cajan_35894, C.cajan_11851,
C.cajan_41106, C.cajan_06466, C.cajan_14932, C.cajan_16053, C.cajan_16746, C.cajan_47056, C.cajan_09463, C.cajan_10087, C.cajan_26439, C.cajan_10983, C.cajan_24334, C.cajan_06184, C.cajan_08320, C.cajan_01611, C.cajan_00734, C.cajan_35923, C.cajan_13762, C.cajan_41175, C.cajan_31346, C.cajan_37681, C.cajan_28173, C.cajan_08547, C.cajan_26885, C.cajan_19472, C.cajan_41375,
C.cajan_00487, C.cajan_26352, C.cajan_15177, C.cajan_00796, C.cajan_35631, C.cajan_02679, C.cajan_44509, C.cajan_29546, C.cajan_33533, C.cajan_19479, C.cajan_47478, C.cajan_44532, C.cajan_38235, C.cajan_30018, C.cajan_22745, C.cajan_32925, C.cajan_26323, C.cajan_16917, C.cajan_13399, C.cajan_25498, C.cajan_05485, C.cajan_09423, C.cajan_06464, C.cajan_03702, C.cajan_17096,
C.cajan_41717, C.cajan_04538, C.cajan_34435, C.cajan_37784, C.cajan_41630, C.cajan_04205, C.cajan_21403, C.cajan_02708, C.cajan_21279, C.cajan_22140, C.cajan_32593, C.cajan_41507, C.cajan_47261, C.cajan_18907, C.cajan_03963, C.cajan_43649, C.cajan_02710, C.cajan_46489, C.cajan_29816, C.cajan_14275, C.cajan_00106, C.cajan_36242, C.cajan_47211, C.cajan_08517, C.cajan_36303,
C.cajan_16094, C.cajan_15839, C.cajan_09159, C.cajan_47255, C.cajan_27216, C.cajan_44610, C.cajan_27125, C.cajan_41392, C.cajan_27717, C.cajan_29899, C.cajan_33042, C.cajan_30886, C.cajan_12675, C.cajan_30490, C.cajan_47280, C.cajan_09160, C.cajan_20443, C.cajan_21636, C.cajan_21992, C.cajan_47919, C.cajan_46469, C.cajan_32420, C.cajan_13515, C.cajan_42968, C.cajan_10641,
C.cajan_02967, C.cajan_33273, C.cajan_35138, C.cajan_41268, C.cajan_16115, C.cajan_42415, C.cajan_15945, C.cajan_21124, C.cajan_39601, C.cajan_24584, C.cajan_32310, C.cajan_33631, C.cajan_24517, C.cajan_04281, C.cajan_03745, C.cajan_16924, C.cajan_15136, C.cajan_42884, C.cajan_15330, C.cajan_26024, C.cajan_43233, C.cajan_03186, C.cajan_39501, C.cajan_05852, C.cajan_48139,
C.cajan_47975, C.cajan_07285, C.cajan_40449, C.cajan_34118, C.cajan_20576, C.cajan_25724, C.cajan_04137, C.cajan_27146, C.cajan_24558, C.cajan_05434, C.cajan_21716, C.cajan_23940, C.cajan_48111, C.cajan_41250, C.cajan_32515, C.cajan_18290, C.cajan_11897, C.cajan_00506, C.cajan_31042, C.cajan_37927, C.cajan_46340, C.cajan_00247, C.cajan_20036, C.cajan_47719, C.cajan_29490,
C.cajan_11476, C.cajan_22765, C.cajan_05892, C.cajan_34767, C.cajan_39922, C.cajan_01038, C.cajan_30571, C.cajan_11705, C.cajan_30634, C.cajan_16506, C.cajan_21027, C.cajan_25055, C.cajan_25999, C.cajan_46147, C.cajan_25496, C.cajan_04692, C.cajan_39866, C.cajan_44418, C.cajan_48329, C.cajan_16909, C.cajan_35018, C.cajan_36130, C.cajan_35857, C.cajan_48022, C.cajan_36918,
C.cajan_34610, C.cajan_29383, C.cajan_06698, C.cajan_23763, C.cajan_34913, C.cajan_47761, C.cajan_02066, C.cajan_12389, C.cajan_05168, C.cajan_09242, C.cajan_16495, C.cajan_15891, C.cajan_23058, C.cajan_10489, C.cajan_40321, C.cajan_29851, C.cajan_29738, C.cajan_42970, C.cajan_18425, C.cajan_11986, C.cajan_10953, C.cajan_21665, C.cajan_27122, C.cajan_31658, C.cajan_03678,
C.cajan_31235, C.cajan_41827, C.cajan_03462, C.cajan_14144, C.cajan_04759, C.cajan_03712, C.cajan_01438, C.cajan_28575, C.cajan_36950, C.cajan_11426, C.cajan_27417, C.cajan_23046, C.cajan_42494, C.cajan_39547, C.cajan_05546, C.cajan_03453, C.cajan_26413, C.cajan_38830, C.cajan_22544, C.cajan_06998, C.cajan_18447, C.cajan_25476, C.cajan_37661, C.cajan_03699, C.cajan_44031,
C.cajan_14379, C.cajan_07309, C.cajan_43074, C.cajan_04418, C.cajan_29974, C.cajan_37316, C.cajan_03683, C.cajan_48438, C.cajan_16020, C.cajan_03439, C.cajan_44387, C.cajan_38864, C.cajan_22983, C.cajan_45231, C.cajan_25856, C.cajan_18132, C.cajan_12696, C.cajan_44743, C.cajan_45267, C.cajan_26125, C.cajan_28130, C.cajan_26411, C.cajan_30865, C.cajan_10817, C.cajan_04543,
C.cajan_26599, C.cajan_21710, C.cajan_18343, C.cajan_45520, C.cajan_02688, C.cajan_31778, C.cajan_28792, C.cajan_02455, C.cajan_00969, C.cajan_42618, C.cajan_06286, C.cajan_46577, C.cajan_38968, C.cajan_47266, C.cajan_25020, C.cajan_20109, C.cajan_26241, C.cajan_15324, C.cajan_30275, C.cajan_13541, C.cajan_37779, C.cajan_01524, C.cajan_35992, C.cajan_05102, C.cajan_11804,
C.cajan_41695, C.cajan_43989, C.cajan_30376, C.cajan_30682, C.cajan_13621, C.cajan_31787, C.cajan_16740, C.cajan_33601, C.cajan_11772, C.cajan_12019, C.cajan_36979, C.cajan_29787, C.cajan_18451, C.cajan_37168, C.cajan_42574, C.cajan_18781, C.cajan_30125, C.cajan_32183, C.cajan_41371, C.cajan_18234, C.cajan_21945, C.cajan_01077, C.cajan_28359, C.cajan_12394, C.cajan_16557,
C.cajan_21058, C.cajan_18401, C.cajan_12957, C.cajan_41874, C.cajan_31083, C.cajan_08384, C.cajan_23652, C.cajan_14674, C.cajan_42550, C.cajan_25681, C.cajan_18064, C.cajan_08154, C.cajan_01153, C.cajan_06993, C.cajan_24187, C.cajan_08208, C.cajan_37689, C.cajan_02773, C.cajan_00218, C.cajan_21366, C.cajan_48043, C.cajan_37450, C.cajan_26265, C.cajan_05799, C.cajan_41925,
C.cajan_04846, C.cajan_40379, C.cajan_22466, C.cajan_37127, C.cajan_04731, C.cajan_29072, C.cajan_29198, C.cajan_03523, C.cajan_01657, C.cajan_18254, C.cajan_28581, C.cajan_16815, C.cajan_44800, C.cajan_10163, C.cajan_24445, C.cajan_37255, C.cajan_10115, C.cajan_34081, C.cajan_44182, C.cajan_41884, C.cajan_38699, C.cajan_37924, C.cajan_11683, C.cajan_44036, C.cajan_18898,
C.cajan_10690, C.cajan_03744, C.cajan_40694, C.cajan_18729, C.cajan_02166, C.cajan_02579, C.cajan_00760, C.cajan_12641, C.cajan_18839, C.cajan_12264, C.cajan_19586, C.cajan_39696, C.cajan_37225, C.cajan_11519, C.cajan_19974, C.cajan_42678, C.cajan_22532, C.cajan_07444, C.cajan_10724, C.cajan_46634, C.cajan_10018, C.cajan_12091, C.cajan_35837, C.cajan_26743, C.cajan_07346,
C.cajan_42461, C.cajan_15948, C.cajan_10791, C.cajan_04766, C.cajan_07400, C.cajan_36986, C.cajan_24591, C.cajan_31444, C.cajan_00978, C.cajan_03635, C.cajan_17829, C.cajan_37671, C.cajan_37705, C.cajan_19620, C.cajan_16284, C.cajan_20676, C.cajan_15993, C.cajan_23003, C.cajan_36583, C.cajan_16502, C.cajan_46720, C.cajan_07403, C.cajan_06942, C.cajan_31739, C.cajan_12441,
C.cajan_11549, C.cajan_18684, C.cajan_21560, C.cajan_40092, C.cajan_10441, C.cajan_25026, C.cajan_14534, C.cajan_04683, C.cajan_31764, C.cajan_31775, C.cajan_11619, C.cajan_23827, C.cajan_32678, C.cajan_19411, C.cajan_31545, C.cajan_41719, C.cajan_35770, C.cajan_24561, C.cajan_33532, C.cajan_31236, C.cajan_35399, C.cajan_00762, C.cajan_15951, C.cajan_48250, C.cajan_34743,
C.cajan_36553, C.cajan_24325, C.cajan_08395, C.cajan_15260, C.cajan_36496, C.cajan_13265, C.cajan_11643, C.cajan_04575, C.cajan_21650, C.cajan_34240, C.cajan_23311, C.cajan_36831, C.cajan_37584, C.cajan_17689, C.cajan_15277, C.cajan_23527, C.cajan_34911, C.cajan_05932, C.cajan_11099, C.cajan_15403, C.cajan_19904, C.cajan_45645, C.cajan_22522, C.cajan_33703, C.cajan_07328,
C.cajan_10269, C.cajan_00669, C.cajan_32645, C.cajan_05925, C.cajan_43144, C.cajan_05407, C.cajan_41196, C.cajan_09448, C.cajan_12274, C.cajan_32732, C.cajan_08096, C.cajan_46912, C.cajan_22760, C.cajan_17885, C.cajan_46447, C.cajan_41602, C.cajan_19558, C.cajan_35097, C.cajan_26959, C.cajan_06186, C.cajan_23930, C.cajan_05253, C.cajan_40646, C.cajan_45296, C.cajan_33482,
C.cajan_31490, C.cajan_43169, C.cajan_28176, C.cajan_27928, C.cajan_12207, C.cajan_00718, C.cajan_42763, C.cajan_15985, C.cajan_44187, C.cajan_24819, C.cajan_30956, C.cajan_36312, C.cajan_19291, C.cajan_01402, C.cajan_03467, C.cajan_38457, C.cajan_46238, C.cajan_06457, C.cajan_06060, C.cajan_16915, C.cajan_03376, C.cajan_46627, C.cajan_23543, C.cajan_06129, C.cajan_22736,
C.cajan_18054, C.cajan_33442, C.cajan_09863, C.cajan_17114, C.cajan_30998, C.cajan_02792, C.cajan_00164, C.cajan_22005, C.cajan_38915, C.cajan_45435, C.cajan_04024, C.cajan_10065, C.cajan_07973, C.cajan_01760, C.cajan_04588, C.cajan_20476, C.cajan_23016, C.cajan_27178, C.cajan_39446, C.cajan_00452, C.cajan_29246, C.cajan_16347, C.cajan_15417, C.cajan_31789, C.cajan_24485,
C.cajan_39766, C.cajan_39548, C.cajan_15631, C.cajan_44595, C.cajan_28809, C.cajan_03180, C.cajan_20609, C.cajan_42191, C.cajan_30931, C.cajan_27197, C.cajan_25589, C.cajan_06434, C.cajan_07617, C.cajan_08999, C.cajan_12699, C.cajan_06311, C.cajan_28824, C.cajan_03423, C.cajan_22778, C.cajan_39945, C.cajan_26591, C.cajan_24103, C.cajan_15751, C.cajan_46933, C.cajan_03052,
C.cajan_44851, C.cajan_04982, C.cajan_10173, C.cajan_29348, C.cajan_45187, C.cajan_39772, C.cajan_25029, C.cajan_17584, C.cajan_27420, C.cajan_29396, C.cajan_21495, C.cajan_18926, C.cajan_04649, C.cajan_01022, C.cajan_41521, C.cajan_06188, C.cajan_42018, C.cajan_47034, C.cajan_02288, C.cajan_26096, C.cajan_33796, C.cajan_11164, C.cajan_36034, C.cajan_00165, C.cajan_12665,
C.cajan_04917, C.cajan_22939, C.cajan_46287, C.cajan_08043, C.cajan_32954, C.cajan_05791, C.cajan_19736, C.cajan_02791, C.cajan_19714, C.cajan_27492, C.cajan_40242, C.cajan_23223, C.cajan_26913, C.cajan_00724, C.cajan_29460, C.cajan_19130, C.cajan_18483, C.cajan_17544, C.cajan_17559, C.cajan_02965, C.cajan_18240, C.cajan_36474, C.cajan_01440, C.cajan_15714, C.cajan_02026,
C.cajan_19698, C.cajan_26557, C.cajan_34043, C.cajan_16386, C.cajan_10107, C.cajan_43542, C.cajan_03846, C.cajan_01806, C.cajan_42912, C.cajan_09692, C.cajan_02317, C.cajan_05293, C.cajan_17823, C.cajan_01531, C.cajan_29331, C.cajan_00493, C.cajan_12597, C.cajan_09280, C.cajan_27042, C.cajan_32454, C.cajan_13671, C.cajan_32961, C.cajan_14031, C.cajan_37816, C.cajan_04710
